One subsystem of 16bestgem Ectocarpus crouaniorum 2c MALE, a genome-scale metabolic model of Ectocarpus crouaniorum: 6 reactions and 18 genes.

1. Glutamate--tRNA ligase
   a tRNAglu + L-glutamate + ATP → an L-glutamyl-[tRNAGlu] + diphosphate + AMP  (cytosol)
   Genes: (E_crouaniorum_2c_M_contig7_16189_1) or (E_crouaniorum_2c_M_contig20_5906_1) or (E_crouaniorum_2c_M_contig4_12155_1) or (E_crouaniorum_2c_M_contig17_3869_1) or (E_crouaniorum_2c_M_contig9_17483_1) or (E_crouaniorum_2c_M_contig21_6383_1) or (E_crouaniorum_2c_M_contig20_5940_1) or (E_crouaniorum_2c_M_contig28_8214_1) or (E_crouaniorum_2c_M_contig22_6707_1 and E_crouaniorum_2c_M_contig12_2195_1)

2. GLUTRNAREDUCT-RXN
   an L-glutamyl-[tRNAGlu] + NADPH + H+ → (S)-4-amino-5-oxopentanoate + NADP+ + a tRNAglu  (cytosol)
   Genes: E_crouaniorum_2c_M_contig42_12697_1

3. (S)-4-Amino-5-oxopentanoate 4,5-aminomutase
   (S)-4-amino-5-oxopentanoate → 5-aminolevulinate  (cytosol)
   Genes: E_crouaniorum_2c_M_contig1_869_1

4. 5-Aminolevulinate hydro-lyase(adding 5-aminolevulinate and
   2 5-aminolevulinate → H+ + 2 H2O + porphobilinogen  (cytosol)
   Genes: (E_crouaniorum_2c_M_contig1_384_1) or (E_crouaniorum_2c_M_contig2_5022_1) or (E_crouaniorum_2c_M_contig1_155_1) or (E_crouaniorum_2c_M_contig44_12950_1)

5. Porphobilinogen ammonia-lyase (polymerizing)
   4 porphobilinogen + H2O → preuroporphyrinogen + 4 ammonium  (cytosol)
   Genes: E_crouaniorum_2c_M_contig13_2326_1

6. Hydroxymethylbilane hydro-lyase(cyclizing)
   preuroporphyrinogen → uroporphyrinogen-III + H2O  (cytosol)
   Genes: predicted_C_linearis_contig3_7653_1_vs_E-crouaniorum-2c_M_contig1;predicted_UNPIN0133CG0370_vs_E-crouaniorum-2c_M_contig1;predicted_E_siliculosus_1a_M_contig5_12537_1_vs_E-crouaniorum-2c_M_contig1;predicted_S_promiscuus_M_contig5_14523_1_vs_E-crouaniorum-2c_M_contig1;predicted_Ec_12_004890_1_vs_E-crouaniorum-2c_M_contig1;predicted_Ecto_sp6_S_contig20_6266_1_vs_E-crouaniorum-2c_M_contig1;predicted_E_fasciculatus_M_contig1_314_1_vs_E-crouaniorum-2c_M_contig1;predicted_D_herbacea_M_contig23_6171_1_vs_E-crouaniorum-2c_M_contig1;predicted_S_ischiensis_contig49_13944_1_vs_E-crouaniorum-2c_M_contig1

Subsystem: tetrapyrrole biosynthesis I (from glutamate)